Cysteine and methionine metabolism in Methanoregula boonei 6A8
Subsystem of KBase model GCF_000017625.1, a genome-scale metabolic model of Methanoregula boonei 6A8. It holds 14 reactions and 13 genes.
The model file names no subsystems; reactions are grouped by the subsystem or pathway that their identifiers have in BiGG, VMH, KEGG or MetaCyc, so a group may be only a fragment of its pathway.

1. acetyl-CoA:L-serine O-acetyltransferase, EC 2.3.1.30
   Acetyl-CoA + L-Serine -> CoA + O-Acetyl-L-serine  (cytosol)
   Genes: cysE [MBOO_RS10320]

2. O3-acetyl-L-serine:hydrogen-sulfide 2-amino-2-carboxyethyltransferase, EC 2.5.1.47, 2.5.1.65
   H2S + O-Acetyl-L-serine -> Acetate + L-Cysteine  (cytosol)
   Genes: cysK [MBOO_RS02170] and cysK [MBOO_RS10325]

3. L-Cysteine hydrogen-sulfide-lyase (deaminating; pyruvate-forming), EC 4.1.99.1, 4.4.1.1, 4.4.1.28
   H2O + L-Cysteine -> NH3 + Pyruvate + H+ + H2S  (cytosol)
   Genes: MBOO_RS10370

4. O4-succinyl-L-homoserine:hydrogen sulfide S-(3-amino-3-carboxypropyl)transferase, EC 2.5.1.-, 2.5.1.48
   H2S + O-Succinyl-L-homoserine -> Succinate + Homocysteine  (cytosol)
   Genes: MBOO_RS10390 and MBOO_RS10650

5. 5-Methyltetrahydropteroyltri-L-glutamate:L-homocysteine S-methyltransferase, EC 2.1.1.14
   Homocysteine + 5-Methyltetrahydropteroyltri-L-glutamate <-> L-Methionine + Tetrahydropteroyltri-L-glutamate  (cytosol)
   Genes: MBOO_RS00535

6. ATP:L-methionine S-adenosyltransferase, EC 2.5.1.6
   H2O + ATP + L-Methionine -> Phosphate + PPi + S-Adenosyl-L-methionine + H+  (cytosol)
   Genes: MBOO_RS05560

7. L-methionine:oxidized-thioredoxin S-oxidoreductase, EC 1.8.4.13, 1.8.4.14
   H2O + L-Methionine + trdox <-> L-Methionine S-oxide + trdrd  (cytosol)
   Genes: msrA [MBOO_RS11255]

8. O-acetyl-L-homoserine acetate-lyase (L-homocysteine forming)
   H2S2O3 + O-Acetyl-L-homoserine + trdrd -> Acetate + H+ + Sulfite + Homocysteine + trdox  (cytosol)
   Genes: MBOO_RS10390 and MBOO_RS10650

9. 5-Methyltetrahydrofolate:L-homocysteine S-methyltransferase, EC 2.1.1.13
   Homocysteine + 5-Methyltetrahydrofolate <-> L-Methionine + Tetrahydrofolate  (cytosol)
   Genes: MBOO_RS05440

10. S-Adenosyl-L-homocysteine hydrolase, EC 3.3.1.1
   H2O + S-Adenosyl-homocysteine <-> Homocysteine + Adenosine  (cytosol)
   Genes: MBOO_RS03415

11. O-acetyl-L-homoserine:hydrogen sulfide S-(3-amino-3-carboxypropyl)transferase, EC 2.5.1.49, 4.2.99.10
   H2S + O-Acetyl-L-homoserine -> Acetate + Homocysteine  (cytosol)
   Genes: MBOO_RS10390 and MBOO_RS10650

12. S-methyl-5'-thioadenosine:phosphate S-methyl-5-thio-alpha-D-ribosyl-transferase, EC 2.4.2.28
   Phosphate + 5-Methylthioadenosine <-> Adenine + methylthioribose-1-phosphate  (cytosol)
   Genes: MBOO_RS04000

13. 5-Methylthio-5-deoxy-D-ribose-1-phosphate ketol-isomerase, EC 5.3.1.23
   methylthioribose-1-phosphate <-> methylthioribulose-1-phosphate  (cytosol)
   Genes: mtnA [MBOO_RS09585]

14. Acetyl-CoA:L-homoserine O-acetyltransferase, EC 2.3.1.31
   Acetyl-CoA + L-Homoserine -> CoA + O-Acetyl-L-homoserine  (cytosol)
   Genes: metX [MBOO_RS10645]

Genes: cysE, cysK, mtnA, MBOO_RS04000, MBOO_RS10390, MBOO_RS10650, MBOO_RS00535, MBOO_RS10370, MBOO_RS05560, msrA, metX, MBOO_RS05440, MBOO_RS03415